L-proline biosynthesis in Halopseudomonas laoshanensis

Class: Amino-acid biosynthesis. Proteins placed by automatic annotation (unreviewed entries).

Sub-pathway: L-glutamate 5-semialdehyde from L-glutamate
Step 1 of 2: glutamate 5-kinase (EC 2.7.2.11). Genes: proB (DT594_08710, A0A7V7GUJ6)
  L-glutamate + ATP = L-glutamyl 5-phosphate + ADP [RHEA:14877]
Step 2 of 2: glutamate-5-semialdehyde dehydrogenase (EC 1.2.1.41). Genes: proA (DT594_07975, A0A7V7KY22)
  L-glutamate 5-semialdehyde + phosphate + NADP(+) = L-glutamyl 5-phosphate + NADPH + H(+) [RHEA:19541]

Sub-pathway: L-proline from L-glutamate 5-semialdehyde
Step 1 of 1: pyrroline-5-carboxylate reductase (EC 1.5.1.2). Genes: proC (DT594_11220, A0A7V7GT25)
  L-proline + NADP(+) = (S)-1-pyrroline-5-carboxylate + NADPH + 2 H(+) [RHEA:14109]
  L-proline + NAD(+) = (S)-1-pyrroline-5-carboxylate + NADH + 2 H(+) [RHEA:14105]
